Organism: Thermodesulfobium acidiphilum. Proteins placed by automatic annotation (unreviewed entries).

Sub-pathway: 4-methyl-5-(2-phosphoethyl)-thiazole from 5-(2-hydroxyethyl)-4-methylthiazole
Step 1 of 1: hydroxyethylthiazole kinase (EC 2.7.1.50). Genes: thiM (TDSAC_1761, A0A2R4W2R2)
  5-(2-hydroxyethyl)-4-methylthiazole + ATP = 4-methyl-5-(2-phosphooxyethyl)-thiazole + ADP + H(+) [RHEA:24212]

Sub-pathway: thiamine phosphate from 4-amino-2-methyl-5-diphosphomethylpyrimidine and 4-methyl-5-(2-phosphoethyl)-thiazole
Step 1 of 1: thiamine phosphate synthase (EC 2.5.1.3). Genes: thiE (TDSAC_0473, A0A2R4VZJ3)
  2-[(2R,5Z)-2-carboxy-4-methylthiazol-5(2H)-ylidene]ethyl phosphate + 4-amino-2-methyl-5-(diphosphooxymethyl)pyrimidine + 2 H(+) = thiamine phosphate + CO2 + diphosphate [RHEA:47844]
  4-methyl-5-(2-phosphooxyethyl)-thiazole + 4-amino-2-methyl-5-(diphosphooxymethyl)pyrimidine + H(+) = thiamine phosphate + diphosphate [RHEA:22328]
  2-(2-carboxy-4-methylthiazol-5-yl)ethyl phosphate + 4-amino-2-methyl-5-(diphosphooxymethyl)pyrimidine + 2 H(+) = thiamine phosphate + CO2 + diphosphate [RHEA:47848]

Sub-pathway: thiamine diphosphate from thiamine phosphate
Step 1 of 1: thiamine-phosphate kinase (EC 2.7.4.16). Genes: thiL (TDSAC_0475, A0A2R4VZK5)
  thiamine phosphate + ATP = thiamine diphosphate + ADP [RHEA:15913]

Not placed at a step:
Member: phosphomethylpyrimidine synthase (EC 4.1.99.17). Genes: thiC (TDSAC_0474, A0A2R4VZ85)
  5-amino-1-(5-phospho-beta-D-ribosyl)imidazole + S-adenosyl-L-methionine = 4-amino-2-methyl-5-(phosphooxymethyl)pyrimidine + CO + 5'-deoxyadenosine + formate + L-methionine + 3 H(+) [RHEA:24840]

Pathway: thiamine diphosphate biosynthesis (cofactor biosynthesis) in Thermodesulfobium acidiphilum.
